Pathway: Lysine biosynthesis - Thauera aminoaromatica
KEGG pathway tmz00300
Organism: Thauera aminoaromatica (Prokaryotes > Bacteria > Betaproteobacteria > Thauera)
The steps and any description are KEGG's general ones. This genome's genes are matched to them by orthology.
Class: Metabolism > Amino acid metabolism

Lysine biosynthesis, succinyl-DAP pathway, aspartate => lysine (module M00016, complete in this genome):
1) L-Aspartate => 4-Phospho-L-aspartate. ATP + L-Aspartate <=> ADP + 4-Phospho-L-aspartate (R00480, EC 2.7.2.4). Catalysed by aspartate kinase: Tmz1t_0587, Tmz1t_1832.
2) 4-Phospho-L-aspartate => L-Aspartate 4-semialdehyde. L-Aspartate 4-semialdehyde + Orthophosphate + NADP+ <=> 4-Phospho-L-aspartate + NADPH + H+ (R02291, EC 1.2.1.11). Catalysed by aspartate-semialdehyde dehydrogenase: Tmz1t_3067.
3) L-Aspartate 4-semialdehyde => (2S,4S)-4-Hydroxy-2,3,4,5-tetrahydrodipicolinate. L-Aspartate 4-semialdehyde + Pyruvate <=> (2S,4S)-4-Hydroxy-2,3,4,5-tetrahydrodipicolinate + H2O (R10147, EC 4.3.3.7). Catalysed by 4-hydroxy-tetrahydrodipicolinate synthase: Tmz1t_3007.
4) (2S,4S)-4-Hydroxy-2,3,4,5-tetrahydrodipicolinate => 2,3,4,5-Tetrahydrodipicolinate. 2,3,4,5-Tetrahydrodipicolinate + NAD+ + H2O <=> (2S,4S)-4-Hydroxy-2,3,4,5-tetrahydrodipicolinate + NADH + H+ (R04198, EC 1.17.1.8). Catalysed by 4-hydroxy-tetrahydrodipicolinate reductase: Tmz1t_1729. Alternatively: 2,3,4,5-Tetrahydrodipicolinate + NADP+ + H2O <=> (2S,4S)-4-Hydroxy-2,3,4,5-tetrahydrodipicolinate + NADPH + H+ (R04199, EC 1.17.1.8). Catalysed by 4-hydroxy-tetrahydrodipicolinate reductase: Tmz1t_1729.
5) 2,3,4,5-Tetrahydrodipicolinate => N-Succinyl-2-L-amino-6-oxoheptanedioate. Succinyl-CoA + 2,3,4,5-Tetrahydrodipicolinate + H2O <=> CoA + N-Succinyl-2-L-amino-6-oxoheptanedioate (R04365, EC 2.3.1.117). Catalysed by 2,3,4,5-tetrahydropyridine-2,6-dicarboxylate N-succinyltransferase: Tmz1t_2194.
6) N-Succinyl-2-L-amino-6-oxoheptanedioate <=> N-Succinyl-LL-2,6-diaminoheptanedioate. N-Succinyl-LL-2,6-diaminoheptanedioate + 2-Oxoglutarate <=> N-Succinyl-2-L-amino-6-oxoheptanedioate + L-Glutamate (R04475, EC 2.6.1.17). Catalysed by acetylornithine/N-succinyldiaminopimelate aminotransferase: Tmz1t_0982, Tmz1t_2676; N-succinyldiaminopimelate aminotransferase: Tmz1t_2193.
7) N-Succinyl-LL-2,6-diaminoheptanedioate => LL-2,6-Diaminoheptanedioate. N-Succinyl-LL-2,6-diaminoheptanedioate + H2O <=> Succinate + LL-2,6-Diaminoheptanedioate (R02734, EC 3.5.1.18). Catalysed by succinyl-diaminopimelate desuccinylase: Tmz1t_2196.
8) LL-2,6-Diaminoheptanedioate <=> meso-2,6-Diaminoheptanedioate (R02735, EC 5.1.1.7). Catalysed by diaminopimelate epimerase: Tmz1t_3837.
9) meso-2,6-Diaminoheptanedioate => L-Lysine. meso-2,6-Diaminoheptanedioate <=> L-Lysine + CO2 (R00451, EC 4.1.1.20). Catalysed by diaminopimelate decarboxylase: Tmz1t_0830, Tmz1t_1392.

Further reactions:
* meso-2,6-Diaminoheptanedioate => UDP-N-acetylmuramoyl-L-alanyl-gamma-D-glutamyl-meso-2,6-diaminopimelate. ATP + UDP-N-acetylmuramoyl-L-alanyl-D-glutamate + meso-2,6-Diaminoheptanedioate <=> ADP + Orthophosphate + UDP-N-acetylmuramoyl-L-alanyl-gamma-D-glutamyl-meso-2,6-diaminopimelate (R02788, EC 6.3.2.13). Catalysed by UDP-N-acetylmuramoyl-L-alanyl-D-glutamate--2,6-diaminopimelate ligase: Tmz1t_3432.
* UDP-N-acetylmuramoyl-L-alanyl-gamma-D-glutamyl-meso-2,6-diaminopimelate => UDP-N-acetylmuramoyl-L-alanyl-D-glutamyl-6-carboxy-L-lysyl-D-alanyl-D-alanine. ATP + UDP-N-acetylmuramoyl-L-alanyl-gamma-D-glutamyl-meso-2,6-diaminopimelate + D-Alanyl-D-alanine <=> ADP + Orthophosphate + UDP-N-acetylmuramoyl-L-alanyl-D-glutamyl-6-carboxy-L-lysyl-D-alanyl-D-alanine (R04617, EC 6.3.2.10). Catalysed by UDP-N-acetylmuramoyl-tripeptide--D-alanyl-D-alanine ligase: Tmz1t_3431.
* L-Homoserine <=> L-Aspartate 4-semialdehyde. L-Homoserine + NAD+ <=> L-Aspartate 4-semialdehyde + NADH + H+ (R01773, EC 1.1.1.3). Catalysed by homoserine dehydrogenase: Tmz1t_2578.
* L-Homoserine <=> L-Aspartate 4-semialdehyde. L-Homoserine + NADP+ <=> L-Aspartate 4-semialdehyde + NADPH + H+ (R01775, EC 1.1.1.3). Catalysed by homoserine dehydrogenase: Tmz1t_2578.

Modules complete in this genome:
* Lysine biosynthesis, succinyl-DAP pathway, aspartate => lysine (M00016)
